Organism: Jinshanibacter zhutongyuii CF-458, genome GCF_004295645.1 (Gammaproteobacteria); 9 of 10 orthologous groups of one pathway present.

- PyrB, Asparta (COG0540; Hte carbamoyltransferase, catalytic subunit): EKN56_RS04035 (WP_130590632.1, 307 aa)
- AllB, Dihydroorotase (COG0044; EC 3.5.2.3): EKN56_RS04040 (WP_130590633.1, 433 aa)
  (S)-dihydroorotate + H2O = N-carbamoyl-L-aspartate + H(+)
- PyrD, Dihydroorotate dehydrogenase (COG0167; EC 1.3.5.2): EKN56_RS04950 (WP_130590792.1, 336 aa)
  (S)-dihydroorotate + a quinone = orotate + a quinol
- PyrE, Orotate phosphoribosyltransferase (COG0461; EC 2.4.2.10): EKN56_RS00605 (WP_130590046.1, 213 aa)
  orotidine 5'-phosphate + diphosphate = orotate + 5-phospho-alpha-D-ribose 1-diphosphate
- PyrF, Orotidine-5'-phosphate decarboxylase (COG0284; EC 4.1.1.23): EKN56_RS07130 (WP_130591141.1, 233 aa)
  orotidine 5'-phosphate + H(+) = UMP + CO2
- Adk, Adenylate kinase (COG0563; EC 2.7.4.3): EKN56_RS11400 (WP_130591890.1, 214 aa)
  AMP + ATP = 2 ADP
- PyrH, Uridylate kinase (COG0528; EC 2.7.4.22): EKN56_RS04055 (WP_130590636.1, 244 aa)
  UMP + ATP = UDP + ADP
- Ndk, Nucleoside diphosphate kinase (COG0105; EC 2.7.4.6): EKN56_RS17620 (WP_130593006.1, 143 aa)
  (1) a ribonucleoside 5'-diphosphate + ATP = a ribonucleoside 5'-triphosphate + ADP. (2) a 2'-deoxyribonucleoside 5'-diphosphate + ATP = a 2'-deoxyribonucleoside 5'-triphosphate + ADP
- PyrG, CTP synthase (UTP-ammonia lyase) (COG0504; EC 6.3.4.2): EKN56_RS12330 (WP_130592048.1, 545 aa)
  UTP + L-glutamine + ATP + H2O = CTP + L-glutamate + ADP + phosphate + 2 H(+)
Not found in this genome: PyrC (COG0418)

Pathway or system: Pyrimidine biosynthesis.
